Mycolic acid biosynthesis - Sphingomonas psychrotolerans
KEGG pathway sphc00074
Organism: Sphingomonas psychrotolerans (Prokaryotes > Bacteria > Alphaproteobacteria > Sphingomonas)
Derived from the reference map by orthology, which does not show that the pathway is active here.
Class: Metabolism > Lipid metabolism

Mycolic acids are alpha-alkyl, beta-hydroxy long-chain fatty acids, which are essential components of the cell walls of mycobacteria and related bacteria such as Nocardia and Rhodococcus. The structures of mycolic acids are composed of a meromycolic chain and an alpha-branch. Functional groups and carbon chain lengths vary depending on the genus, species and strain levels of bacteria. Corynebacteria also synthesize mycolic acids, called corynomycolic acids, which are shorter and less modified than mycobacterial mycolic acids. In mycobacteria, the biosynthetic pathway starts with de novo synthesis and elongation of fatty acids by FAS I and FAS II, respectively. FAS II products undergo further elongation, desaturation and modification to produce meromycolic acids, while carboxylation of very-long-chain acyl-CoA further elongated by FAS I yields carboxyacyl-CoA (alpha-branch). Mycolic beta-ketoester formed by condensation of the activated meromycolic chain and the carboxylated acyl chain, upon reduction, leads to the mature mycolate, TMM (trehalose monomycolate). Mycolyltransferase (Ag85) then catalyzes the transfer of a mycolate from TMM to the cell wall arabinogalactan and to other TMMs to form mAGP and TDM (trehalose dimycolate), respectively.

Reactions
* Malonyl-CoA + Acyl-carrier protein => Malonyl-[acyl-carrier protein]. Malonyl-CoA + Acyl-carrier protein <=> CoA + Malonyl-[acyl-carrier protein] (R01626, EC 2.3.1.39). Catalysed by [acyl-carrier-protein] S-malonyltransferase: fabD (CVN68_05620).
* Apo-[acyl-carrier protein] => Acyl-carrier protein. CoA + Apo-[acyl-carrier protein] <=> Adenosine 3',5'-bisphosphate + Acyl-carrier protein (R01625, EC 2.7.8.7). Catalysed by holo-[acyl-carrier protein] synthase: CVN68_15940.

Other genes on the map
* CVN68_00735: phosphopantetheine-binding protein [K02078]
* CVN68_05600: acyl carrier protein [K02078]

Compounds on the reference map, across all species
Acetyl-CoA; D-Glucose; Malonyl-CoA; Acyl-carrier protein; alpha,alpha-Trehalose; Malonyl-[acyl-carrier protein]; Long-chain acyl-CoA; Apo-[acyl-carrier protein]; Long-chain acyl-[acyl-carrier protein]; Very-long-chain acyl-CoA; Glucose monomycolate; Very-long-chain alpha-carboxyacyl-CoA; Long-chain 3-oxoacyl-[acyl-carrier protein]; Long-chain (3R)-3-hydroxyacyl-[acyl-carrier protein]; Long-chain trans-2-enoyl-[acyl-carrier protein]; Very-long-chain acyl-[acyl-carrier protein]; Very-long-chain 3-oxoacyl-[acyl-carrier protein]; Very-long-chain (3R)-3-hydroxyacyl-[acyl-carrier protein]; Very-long-chain trans-2-enoyl-[acyl-carrier protein]; Ultra-long-chain mono-unsaturated acyl-[acyl-carrier protein]; Ultra-long-chain mono-unsaturated 3-oxo-fatty acyl-[acyl-carrier protein]; Ultra-long-chain mono-unsaturated (3R)-3-hydroxyacyl-[acyl-carrier protein]; Ultra-long-chain mono-unsaturated trans-2-enoyl-[acyl-carrier protein]; Ultra-long-chain di-unsaturated acyl-[acyl-carrier protein]; Ultra-long-chain di-unsaturated 3-oxo-fatty acyl-[acyl-carrier protein]; Ultra-long-chain di-unsaturated (3R)-3-hydroxyacyl-[acyl-carrier protein]; Ultra-long-chain di-unsaturated trans-2-enoyl-[acyl-carrier protein]; Meromycolic acid; Meromycoloyl-[acp Pks13]; Trehalose mycolic-beta-ketoester; Trehalose monomycolate; Trehalose dimycolate; Mycolic acid; mAGP

Related pathways
* Fatty acid biosynthesis; Starch and sucrose metabolism
